A KEGG organism pathway
Organism: Pseudoduganella armeniaca (Prokaryotes > Bacteria > Betaproteobacteria > Pseudoduganella)
Projected from a reference pathway through KEGG orthologs, so not all of it need apply to this organism.

Genes:
C9I28_05430: RNA pyrophosphohydrolase [K08311; EC 3.6.1.-]
C9I28_22980: ribonuclease E/G [K08300; EC 3.1.26.12]
C9I28_22220: phosphopyruvate hydratase [K01689; EC 4.2.1.11]
pnp (C9I28_20715): polyribonucleotide nucleotidyltransferase [K00962; EC 2.7.7.8]
C9I28_11065: RNA helicase [K11927; EC 5.6.2.7]
C9I28_14530: DEAD/DEAH box helicase [K11927; EC 5.6.2.7]
C9I28_20020: RNA helicase [K11927; EC 5.6.2.7]
C9I28_24285: DEAD/DEAH box helicase [K11927; EC 5.6.2.7]
rnr (C9I28_12330): ribonuclease R [K12573; EC 3.1.13.1]
recQ (C9I28_03925): DNA helicase RecQ [K03654; EC 5.6.2.4]
C9I28_21975: recombinase RecQ [K03654; EC 5.6.2.4]
C9I28_04850: transcription termination factor Rho [K03628]
C9I28_04085: molecular chaperone DnaK [K04043]
groL (C9I28_23630): chaperonin GroEL [K04077; EC 5.6.1.7]
C9I28_21185: RNA chaperone Hfq [K03666]
ppk1 (C9I28_12010): polyphosphate kinase 1 [K00937; EC 2.7.4.1]
C9I28_04290: polynucleotide adenylyltransferase PcnB [K00970; EC 2.7.7.19]
C9I28_26600: hypothetical protein [K00970; EC 2.7.7.19]

Name of this pathway: RNA degradation - Pseudoduganella armeniaca
KEGG pathway masz03018
Class: Genetic Information Processing > Folding, sorting and degradation

The correct processing, quality control and turnover of cellular RNA molecules are critical to many aspects in the expression of genetic information. In eukaryotes, two major pathways of mRNA decay exist and both pathways are initiated by poly(A) shortening of the mRNA. In the 5' to 3' pathway, this is followed by decapping which then permits the 5' to 3' exonucleolytic degradation of transcripts. In the 3' to 5' pathway, the exosome, a large multisubunit complex, plays a key role. The exosome exists in archaeal cells, too. In bacteria, endoribonuclease E, a key enzyme involved in RNA decay and processing, organizes a protein complex called degradosome. RNase E or R interacts with the phosphate-dependent exoribonuclease polynucleotide phosphorylase, DEAD-box helicases, and additional factors in the RNA-degrading complex.
